L-homocysteine biosynthesis in Clavibacter tessellarius

Class: Amino-acid biosynthesis. Proteins placed by automatic annotation (unreviewed entries).

Sub-pathway: L-homocysteine from S-adenosyl-L-homocysteine
Step 1 of 1: adenosylhomocysteinase (EC 3.13.2.1). Genes: ahcY (B5P24_00400, A0A225C4A0)
  S-adenosyl-L-homocysteine + H2O = L-homocysteine + adenosine [RHEA:21708]
